One subsystem of EMBL GEMs Rhizobium oryzae CGMCC 1 7048, a genome-scale metabolic model of Rhizobium oryzae CGMCC 1 7048: 6 reactions and 6 genes.
The model file names no subsystems; reactions are grouped by the subsystem or pathway that their identifiers have in BiGG, VMH, KEGG or MetaCyc, so a group may be only a fragment of its pathway.

reaction | equation | compartment | EC | gene rule | PMID
3  nucleotidase  3  AMP | H2O + 3'-AMP -> Adenosine + Phosphate | cytosol | 3.1.3.6 | WP_075629202.1 | -
3  nucleotidase  3  UMP | H2O + 3'-UMP -> Phosphate + Uridine | cytosol | 3.1.3.6 | WP_075629202.1 | -
3  nucleotidase  3  cMP | H2O + 3'-cmp -> Cytidine + Phosphate | cytosol | 3.1.3.6 | WP_075629202.1 | -
3  nucleotidase  guanosine 3  phosphate | H2O + 3'-GMP -> Guanosine + Phosphate | cytosol | 3.1.3.6 | WP_075629202.1 | -
Phosphoribosylformylglycinamidine synthase | ATP + N2-Formyl-N1-(5-phospho-D-ribosyl)glycinamide + L-Glutamine + H2O -> ADP + 2-(Formamido)-N1-(5-phospho-D-ribosyl)acetamidine + L-Glutamate + 2 H+ + Phosphate | cytosol | 6.3.5.3 | WP_075626415.1 and WP_075626417.1 and WP_075627667.1 | -
Uricase | 2 H2O + O2 + Urate -> Allantoin + CO2 + Hydrogen peroxide | cytosol | 1.7.3.3 | WP_075628286.1 or WP_075628289.1 | -

Genes: WP_075629202.1, WP_075626415.1, WP_075626417.1, WP_075627667.1, WP_075628286.1, WP_075628289.1

Subsystem: Nucleotides and nucleic acids